Malonyl-CoA biosynthesis in Paraprevotella clara YIT 11840

Class: Lipid metabolism. Proteins placed by automatic annotation (unreviewed entries).

Other members. Genes: HMPREF9441_03116 (G5SUQ5)
